Pathway: oxymorphone pharmacodynamics pathway
Species: Chinchilla lanigera
Database: Rat Genome Database Pathway Ontology annotations
Description: The pathway of oxymorphone-target interaction and of the biochemical or physiological responses to drug. It acts on the mu-opioid receptor and to a lesser extent, the delta receptor. Genetic variations can cause differences in the response of the organism to the drug.
Identifier: PW:0002455
Parent terms: is a oxymorphone drug pathway
Evidence codes: ISO sequence orthology

Genes annotated directly: ISO from SMPDB (29):
Adra1a, Atp1a1, Atp1a2, Atp1a3, Atp1b1, Atp1b2, Atp1b3, Atp1b4, Cacna1a, Cacna2d2, Cacnb1, Chrna4, Chrnb2, Drd1, Fxyd2, Grin1, Grin2a, Grin3a, Htr1a, Kcnd2, Kcnip2, Oprm1, Pcsk2, Pomc, Scn10a,
Scn1b, Slc6a2, Slc6a3, Slc6a4
